Organism: Trichoderma citrinoviride. Proteins placed by automatic annotation (unreviewed entries).

Other members. Genes: BBK36DRAFT_1136592 (A0A2T4AZI8)

Pathway: L-lysine degradation via saccharopine pathway (amino-acid degradation) in Trichoderma citrinoviride.
